A KEGG organism pathway
Organism: Olea europaea var. sylvestris (wild olive) (Eukaryotes > Plants > Eudicots > Olive family)
Projected from a reference pathway through KEGG orthologs, so not all of it need apply to this organism.

Genes
* 111367056: serine acetyltransferase 1, chloroplastic-like isoform X1 [K00640; EC 2.3.1.30]
* 111384422: serine acetyltransferase 1, chloroplastic-like [K00640; EC 2.3.1.30]
* 111395834: serine acetyltransferase 1, chloroplastic-like [K00640; EC 2.3.1.30]
* 111385738: serine acetyltransferase 5 [K00640; EC 2.3.1.30]
* 111410106: serine acetyltransferase 1, chloroplastic-like [K00640; EC 2.3.1.30]
* 111402404: serine acetyltransferase 1, chloroplastic-like isoform X1 [K00640; EC 2.3.1.30]
* 111396113: serine acetyltransferase 1, chloroplastic-like [K00640; EC 2.3.1.30]

Name of this pathway: Exopolysaccharide biosynthesis - Olea europaea var. sylvestris (wild olive)
KEGG pathway oeu00543
Class: Metabolism > Glycan biosynthesis and metabolism
